Organism: Chitinophaga silvatica. Proteins placed by automatic annotation (unreviewed entries).

Sub-pathway: glutaryl-CoA from L-lysine
Step 6 of 6: dihydrolipoyllysine-residue succinyltransferase (EC 2.3.1.61). Genes: DVR12_05500 (A0A3E1YDS3)
  N(6)-[(R)-dihydrolipoyl]-L-lysyl-[protein] + succinyl-CoA = N(6)-[(R)-S(8)-succinyldihydrolipoyl]-L-lysyl-[protein] + CoA [RHEA:15213]

Pathway: L-lysine degradation via saccharopine pathway (amino-acid degradation) in Chitinophaga silvatica.
